# Protein homeostasis > protein quality control > Hsp60 chaperone system > chaperone (Hsp60)

Organism: Acer truncatum
Source: MapMan bin assignment (PLAZA 5.0)

Genes assigned to this bin (7):
Atru.chr1.3760, Atru.chr4.1818, Atru.ctg192_2.1, Atru.chr3.2389, Atru.chr3.3570, Atru.chr10.555, Atru.chr3.2098

Identifier: 19.1.7.1
Parent bin: Protein homeostasis > protein quality control > Hsp60 chaperone system
